Activation and oligomerization of BAK protein

Organism: Canis familiaris
Source: Reactome R-CFA-111452; GO: positive regulation of mitochondrial outer membrane permeabilization involved in apoptotic signaling pathway (GO:1901030)

Inferred computationally, by protein orthology, from the curated human pathway; names of forms and residue numbers follow that pathway's proteins.

Parent pathway: Intrinsic Pathway for Apoptosis

Steps in order:

Reaction 1: tBID binds to inactive BAK protein
MYS-BID(61-195) + BAK1 => tBID bound to inactive BAK
Location: mitochondrial outer membrane
Where:
  MYS-BID(61-195): with myristoylated residue
  tBID bound to inactive BAK = complex of MYS-BID(61-195), BAK1
Evidence (PubMed): 10950869
Follows, from another pathway: Translocation of tBID to mitochondria (in Activation of BID and translocation to mitochondria)
Followed by: step 2

Reaction 2: tBID activates BAK protein
tBID bound to inactive BAK => MYS-BID(61-195) + BAK1
Location: mitochondrial outer membrane
Evidence (PubMed): 10950869
Followed by: step 3

Reaction 3: Oligomerization of BAK at the mitochondrial membrane
2 BAK1 => Active oligomeric BAK
Location: mitochondrial outer membrane
Where:
  Active oligomeric BAK = complex of 2 BAK1
Evidence (PubMed): 12721291
Leads on, in another pathway, to: Release of SMAC (DIABLO) from mitochondria (in Release of apoptotic factors from the mitochondria); Release of Cytochrome c from mitochondria (in Release of apoptotic factors from the mitochondria)

Members (2): BAK1, BID